Pathway: Phototransduction - fly - Gymnodraco acuticeps
KEGG pathway gacu04745
Organism: Gymnodraco acuticeps (Eukaryotes > Animals > Fishes > other Teleostei)
Genes are placed on KEGG's reference pathway by orthology. The organism may not use every step.
Class: Organismal Systems > Sensory system

Phototransduction is the process that converts the signal of light (photons) into a change of membrane potential in photoreceptor cells. Drosophila visual signaling is initiated with the activation of rhodopsin by light. Rhodopsin is composed of a protein, opsin, covalently linked to a chromophore, 3-hydroxy-11-cis-retinal. Upon absorption of a light photon the chromophore is isomerized from the 11-cis to the all-trans configuration which induces a structural change that activates the opsin. This photoconversion activates heterotrimeric Gq protein via GTP-GDP exchange, releasing the G(alpha)q subunit. G(alpha)q activates PLC, generating InsP3 and DAG from PIP2. DAG may further release polyunsaturated fatty acids (PUFAs) via action of DAG lipase. This reaction leads to the opening of cation-selective channels (trp and trpl genes) and causes the depolarization of the photoreceptor cells. The transduction proteins rhodopsin, G(alpha)q, PLC, PKC, TRP, and TRPL are coordinated by a polymer of INAD scaffold proteins.

Interactions and regulation (reference wiring, genes placed by orthology)
calm1a group (calm1a, calml4a, calm2a, calm3a, 117554187 [CALM]) binds myo3b/myo3a.
myo3b/myo3a binds actb1 group (actb1, 117534596 [ACTB_G1], 117534604 [ACTB_G1], 117534613 [ACTB_G1], 117534622 [ACTB_G1], 117535013 [ACTB_G1]).
117537697 [GNAQ]/117543949 [GNAQ]/117556224 [GNG13] activates plcb2 group (plcb2, plcb3, plcb1l, 117545410 [PLCB], 117554205 [PLCB]).
plcb2 group activates Diacylglycerol and D-myo-Inositol 1,4,5-trisphosphate.
Diacylglycerol activates prkcaa/si:ch73-374l24.1.
prkcaa/si:ch73-374l24.1 activates trpc4b/117536739 [TRPC4] by phosphorylation.
D-myo-Inositol 1,4,5-trisphosphate activates itpr1b/117551047 [ITPR1].
Arachidonate activates trpc4b/117536739 [TRPC4].
Calcium cation activates prkcaa/si:ch73-374l24.1.
Calcium cation binds calm1a group.
Calcium cation acts indirectly on trpc4b/117536739 [TRPC4].

Genes
calm1a (117539693): calmodulin-1a [K02183]
calml4a (117549326): calmodulin-like protein 4a isoform X1 [K02183]
calm2a (117551852): calmodulin 2a (phosphorylase kinase, delta) [K02183]
calm3a (117552177): calmodulin 3a (phosphorylase kinase, delta) [K02183]
117554187: calmodulin-1 [K02183]
si:ch73-374l24.1 (117548684): protein kinase C alpha type isoform X1 [K02677; EC 2.7.11.13]
prkcaa (117561994): protein kinase C, alpha, a [K02677; EC 2.7.11.13]
camk2d2 (117543393): calcium/calmodulin-dependent protein kinase type II delta 2 chain isoform X1 [K04515; EC 2.7.11.17]
117544304: calcium/calmodulin-dependent protein kinase (CaM kinase) II [K04515; EC 2.7.11.17]
117547272: calcium/calmodulin-dependent protein kinase (CaM kinase) II [K04515; EC 2.7.11.17]
camk2b2 (117551247): calcium/calmodulin-dependent protein kinase (CaM kinase) II [K04515; EC 2.7.11.17]
camk2g2 (117560739): calcium/calmodulin-dependent protein kinase type II subunit gamma isoform X1 [K04515; EC 2.7.11.17]
117556224: guanine nucleotide-binding protein G(I)/G(S)/G(O) subunit gamma-13 [K04547]
117537697: guanine nucleotide-binding protein G(q) subunit alpha-like [K04634]
117543949: guanine nucleotide-binding protein G(q) subunit alpha [K04634]
itpr1b (117543700): inositol 1,4,5-trisphosphate receptor type 1 isoform X1 [K04958]
117551047: LOW QUALITY PROTEIN: inositol 1,4,5-trisphosphate receptor type 1-like [K04958]
117536739: transient receptor potential cation channel subfamily C member 4 [K04967]
trpc4b (117540453): transient receptor potential cation channel subfamily C member 4 [K04967]
117534596: actin, cytoplasmic 1-like [K05692]
117534604: actin, cytoplasmic 1 [K05692]
117534613: actin, cytoplasmic 1-like [K05692]
117534622: actin, cytoplasmic 1-like [K05692]
117535013: actin beta/gamma 1 [K05692]
actb1 (117556245): actin, cytoplasmic 1 [K05692]
117545410: 1-phosphatidylinositol 4,5-bisphosphate phosphodiesterase beta-1-like isoform X1 [K05858; EC 3.1.4.11]
plcb2 (117549938): 1-phosphatidylinositol 4,5-bisphosphate phosphodiesterase beta-2 isoform X1 [K05858; EC 3.1.4.11]
plcb3 (117550444): 1-phosphatidylinositol 4,5-bisphosphate phosphodiesterase beta-3 isoform X1 [K05858; EC 3.1.4.11]
plcb1l (117554181): 1-phosphatidylinositol 4,5-bisphosphate phosphodiesterase beta-1 isoform X1 [K05858; EC 3.1.4.11]
117554205: 1-phosphatidylinositol 4,5-bisphosphate phosphodiesterase beta-4-like isoform X1 [K05858; EC 3.1.4.11]
myo3b (117544379): myosin III [K08834; EC 2.7.11.1]
myo3a (117544712): myosin III [K08834; EC 2.7.11.1]
dagla (117547056): sn1-specific diacylglycerol lipase [K13806; EC 3.1.1.116]
daglb (117553552): sn1-specific diacylglycerol lipase [K13806; EC 3.1.1.116]
ppef1 (117549397): serine/threonine-protein phosphatase with EF-hands 1 [K13807; EC 3.1.3.16]
117551266: serine/threonine-protein phosphatase with EF-hands 2-like [K13807; EC 3.1.3.16]
117551288: serine/threonine-protein phosphatase with EF-hands 2-like [K13807; EC 3.1.3.16]
117551319: serine/threonine-protein phosphatase with EF-hands 2-like [K13807; EC 3.1.3.16]
117552069: serine/threonine-protein phosphatase with EF-hands 2 isoform X1 [K13807; EC 3.1.3.16]
